AGORA2 Clostridium asparagiforme DSM 15981: Alanine and aspartate metabolism
Organism: Clostridium asparagiforme DSM 15981
9 reactions and 24 genes.

1. Alanine Racemase (ALAR), EC 5.1.1.1
   L-alanine ⇌ D-alanine  (cytosol)
   Genes: 518636.5.5633.peg
   Rhea 20252; KEGG R00401; MetaNetX MNXR95693

2. D-alanine--D-alanine ligase (EC 6.3.2.4) (ALAALA)
   2 D-alanine + ATP → ADP + D-Alanyl-D-alanine + H+ + phosphate  (cytosol)
   Genes: 518636.5.peg.4173
   MetaNetX MNXR614

3. Argininosuccinate Lyase (ARGSL), EC 4.3.2.1
   N(omega)-(L-Arginino)succinate ⇌ L-arginine + Fumarate  (cytosol)
   Genes: 518636.5.1038_25.peg or 518636.5.1049_25.peg or 518636.5.3309_26.peg or 518636.5.3808_25.peg or 518636.5.4777_25.peg
   Rhea 24023; KEGG R01086; MetaNetX MNXR95948

4. Argininosuccinate Synthase (ARGSS), EC 6.3.4.5
   L-aspartate + ATP + L-citrulline → AMP + N(omega)-(L-Arginino)succinate + H+ + Diphosphate  (cytosol)
   Genes: 518636.5.3284_23.peg
   Rhea 10935; KEGG R01954; MetaNetX MNXR95949

5. Asparagine Synthase (Glutamine-Hydrolysing) (ASNS1), EC 6.3.5.4
   L-aspartate + ATP + L-glutamine + H2O → AMP + L-asparagine + L-glutamate + H+ + Diphosphate  (cytosol)
   Genes: 518636.5.5622_11.peg
   Rhea 12231; KEGG R00578; MetaNetX MNXR96059

6. L-Asparagine Amidohydrolase / Cyanoamino Acid Metabolism / Nitrogen Metabolism Ec:3.5.1.1 Ec:3.5.1.38 (r0127)
   L-asparagine + H2O → L-aspartate + Ammonium  (cytosol)
   Genes: 518636.5.2691_16.peg or 518636.5.4623_15.peg
   MetaNetX MNXR81754

7. asparagine synthetase (ASNS2), EC 6.3.1.1
   L-aspartate + ATP + Ammonium → AMP + L-asparagine + H+ + Diphosphate  (cytosol)
   Genes: 518636.5.3097.peg
   MetaNetX MNXR81756

8. L-aspartase (ASPT), EC 4.3.1.1
   L-aspartate → Fumarate + Ammonium  (cytosol)
   Genes: 518636.5.peg.182 or 518636.5.peg.3999 or 518636.5.peg.4880 or 518636.5.peg.4881
   Rhea 16604; KEGG R00490; MetaNetX MNXR96099

9. Aspartate Transaminase (ASPTA), EC 2.6.1.1
   2-Oxoglutarate + L-aspartate ⇌ L-glutamate + Oxaloacetate  (cytosol)
   Genes: 518636.5.1003.peg or 518636.5.20.peg or 518636.5.3209.peg or 518636.5.4020.peg or 518636.5.4107.peg or 518636.5.5005.peg or 518636.5.5434.peg or 518636.5.997.peg
   Rhea 21827; KEGG R00355; MetaNetX MNXR96079